Pathway: Bacterial chemotaxis - Metabacillus sediminis
KEGG pathway msee02030
Organism: Metabacillus sediminis (Prokaryotes > Bacteria > Bacilli > Metabacillus)
Genes are placed on KEGG's reference pathway by orthology. The organism may not use every step.
Only part of this genome's gene assignments is listed here.
Class: Cellular Processes > Cell motility

Chemotaxis is the process by which cells sense chemical gradients in their environment and then move towards more favorable conditions. In chemotaxis, events at the receptors control autophosphorylation of the CheA histidine kinase, and the phosphohistidine is the substrate for the response regulator CheY, which catalyzes the transfer of the phosphoryl group to a conserved aspartate. The resulting CheY-P can interact with the switch mechanism in the motor. This interaction causes a change in behavior, such as in direction or speed of rotation of flagella.

[Interactions and regulation (reference wiring, genes placed by orthology)]
* Key: -> activation, -| inhibition, => induced expression, =| repressed expression, --- binding, -+- dissociation, ..> indirect effect, -/- lost interaction, ... state change.
* WCV65_07380 [mcp] -> WCV65_16595 [cheA]
* WCV65_16595 [cheA] -> WCV65_10510 [cheY] (phosphorylation)
* WCV65_10510 [cheY] ..> the complex of fliY + fliM + fliG
* the complex of fliY + fliM + fliG ..> the complex of motA + motB
* fliY -| WCV65_10510 [cheY] (dephosphorylation)

[Genes]
* fliG (WCV65_09890): flagellar motor switch protein FliG [K02410]
* fliM (WCV65_09945): flagellar motor switch protein FliM [K02416]
* fliY (WCV65_09950): flagellar motor switch protein FliN [K02417]
* motA (WCV65_07725): chemotaxis protein MotA [K02556]
* motB (WCV65_07720): chemotaxis protein MotB [K02557]
* WCV65_07380: methyl-accepting chemotaxis protein [K03406]
* WCV65_16595: ATP-binding protein [K03407; EC 2.7.13.3]
* WCV65_10510: response regulator [K03413]
